Glycosphingolipid biosynthesis - globo series in Paracoccidioides brasiliensis (strain ATCC MYA-826 / Pb01)
Subsystem of Path2Models BMID000000142134, a genome-scale metabolic model of Paracoccidioides brasiliensis (strain ATCC MYA-826 / Pb01). It holds 2 reactions and 3 genes.
The model assigns no subsystems; reactions are grouped by the KEGG pathway of their KEGG reaction, so a group may be only a fragment of its pathway. Arrows are two-way because the pipeline did not curate directions.

reaction | equation | compartment | EC | gene rule | PMID
MNXR15589_i: Trihexosylceramide N-acetylhexosaminohydrolase | H2O + N-acetyl-beta-D-galactosaminyl-(1->3)-alpha-D-galactosyl-(1->4)-beta-D-galactosyl-(1->4)-beta-D-glucosyl-(1<->1)-ceramide ⇌ N-acetyl-D-galactosamine + alpha-D-galactosyl-(1->4)-beta-D-galactosyl-(1->4)-D-glucosyl-(1<->1)-ceramide | intracellular | 3.2.1.52 | PAAG_00268 or PAAG_01136 | -
MNXR35875_i: Trihexosylceramide galactohydrolase | lactosyl-N-acylsphingosine + D-galactopyranose ⇌ H2O + alpha-D-galactosyl-(1->4)-beta-D-galactosyl-(1->4)-D-glucosyl-(1<->1)-ceramide | intracellular | 3.2.1.22, 3.2.1.47 | PAAG_05254 | -

Genes: PAAG_00268, PAAG_01136, PAAG_05254